DNA damage response > DNA repair mechanisms
Arabidopsis thaliana, MapMan bin assignment (Mercator4 X4, Ensembl Plants 39)

Identifier: 14.5
Parent bin: DNA damage response
Child terms with annotated genes: DNA damage response > DNA repair mechanisms > photoreactivation (2); DNA damage response > DNA repair mechanisms > base excision repair (BER) (13); DNA damage response > DNA repair mechanisms > nucleotide excision repair (NER) (11); DNA damage response > DNA repair mechanisms > mismatch repair (MMR) (4); DNA damage response > DNA repair mechanisms > nonhomologous end-joining repair (NHEJ) (4); DNA damage response > DNA repair mechanisms > homologous recombination repair (HR) (15); DNA damage response > DNA repair mechanisms > interstrand crosslink repair (1)

DNA damage response > DNA repair mechanisms > photoreactivation (2):
- UVR3 (DNA photolyase family protein)
- PHR1

DNA damage response > DNA repair mechanisms > base excision repair (BER) (13):
- ARP (apurinic endonuclease-redox protein)
- AT1G49250 (ATP-dependent DNA ligase)
- AT3G12040 (DNA-3-methyladenine glycosylase (MAG))
- AT3G14890 (phosphoesterase)
- AT4G36050 (endonuclease/exonuclease/phosphatase family protein)
- AT5G26680 (5'-3' exonuclease family protein)
- ATNTH1 (DNA glycosylase superfamily protein)
- ATXRCC1 (BRCT domain-containing DNA repair protein)
- DME (HhH-GPD base excision DNA repair family protein)
- DML1 (demeter-like 1)
- MMH-1 (MUTM homolog-1)
- NTH2 (endonuclease III 2)
- OGG1 (8-oxoguanine-DNA glycosylase 1)

DNA damage response > DNA repair mechanisms > nucleotide excision repair (NER) (11):
AT1G12400 AT1G55750 AT1G62886 AT3G61420 CEN2 DDB1A DDB1B RAD4 UVH6 XPB1 XPB2

DNA damage response > DNA repair mechanisms > mismatch repair (MMR) (4):
- PMS1 (DNA mismatch repair protein)
- MSH7 (MUTS homolog 7)
- MLH1 (MUTL-homologue 1)
- MSH6 (MUTS homolog 6)

DNA damage response > DNA repair mechanisms > nonhomologous end-joining repair (NHEJ) (4):
XRCC4, ATLIG4, KU80, LIG6

DNA damage response > DNA repair mechanisms > homologous recombination repair (HR) (15):
AT1G18090, AT1G29630, AT1G34770, AT1G51130, AT3G20760, AT3G21480, AT4G03130, GR1, HPY2, MIM, MRE11, NBS1, SMC5, SMC6A, SNI1

DNA damage response > DNA repair mechanisms > interstrand crosslink repair (1):
- SNM1 (DNA repair metallo-beta-lactamase family protein)
